# RNA processing > pre-mRNA splicing > U12-type-intron-specific minor spliceosome > U11/U12 small nuclear ribonucleoprotein particle (snRNP) > protein factor (U11/U12-20K)

Organism: Tarenaya hassleriana
Source: MapMan bin assignment (PLAZA 5.0)

Genes assigned to this bin (1):
- THA.LOC104821748

Identifier: 16.2.4.2.1
Parent bin: RNA processing > pre-mRNA splicing > U12-type-intron-specific minor spliceosome > U11/U12 small nuclear ribonucleoprotein particle (snRNP)
